Organism: Caballeronia mineralivorans PML1(12). Proteins placed by automatic annotation (unreviewed entries).

Sub-pathway: CMP-3-deoxy-D-manno-octulosonate from 3-deoxy-D-manno-octulosonate and CTP
Step 1 of 1: 3-deoxy-manno-octulosonate cytidylyltransferase (EC 2.7.7.38). Genes: kdsB (EOS_24785, A0A0J1CTD7), kdsB (EOS_03095, A0A0J1D4J1)
  3-deoxy-alpha-D-manno-oct-2-ulosonate + CTP = CMP-3-deoxy-beta-D-manno-octulosonate + diphosphate [RHEA:23448]

Pathway: CMP-3-deoxy-D-manno-octulosonate biosynthesis (nucleotide-sugar biosynthesis) in Caballeronia mineralivorans PML1(12).
